Lipoprotein biosynthesis (diacylglyceryl transfer) in Helicobacter valdiviensis

Class: Protein modification. Proteins placed by automatic annotation (unreviewed entries).

Member: phosphatidylglycerol--prolipoprotein diacylglyceryl transferase (EC 2.5.1.145). Genes: lgt (B6S12_03430, A0A2W6MVK3)
  L-cysteinyl-[prolipoprotein] + a 1,2-diacyl-sn-glycero-3-phospho-(1'-sn-glycerol) = an S-1,2-diacyl-sn-glyceryl-L-cysteinyl-[prolipoprotein] + sn-glycerol 1-phosphate + H(+) [RHEA:56712]
